Organism: Elsinoe australis. Proteins placed by automatic annotation (unreviewed entries).

Sub-pathway: XMP from IMP
Step 1 of 1: IMP dehydrogenase (EC 1.1.1.205). Genes: B9Z65_572 (A0A2P8AIX5)
  IMP + NAD(+) + H2O = XMP + NADH + H(+) [RHEA:11708]

Pathway: XMP biosynthesis via de novo pathway (purine metabolism) in Elsinoe australis.
